Organism: Haliangium ochraceum DSM 14365. Proteins placed by automatic annotation (unreviewed entries).

Member: gamma-glutamyltransferase (EC 2.3.2.2); glutathione gamma-glutamate hydrolase (EC 3.4.19.13). Genes: Hoch_6136 (D0LLB5), Hoch_4900 (D0LU25)
  an N-terminal (5-L-glutamyl)-[peptide] + an alpha-amino acid = 5-L-glutamyl amino acid + an N-terminal L-alpha-aminoacyl-[peptide] [RHEA:23904]
  an S-substituted glutathione + H2O = an S-substituted L-cysteinylglycine + L-glutamate [RHEA:59468]
  glutathione + H2O = L-cysteinylglycine + L-glutamate [RHEA:28807]

Pathway: glutathione metabolism (sulfur metabolism) in Haliangium ochraceum DSM 14365.
